Ubiquinone and other terpenoid-quinone biosynthesis in Pseudactinobacillus ducreyi
Subsystem of 730.57 (emmamglass/Bacterial_Pathogens_GENRE_Database), a genome-scale metabolic model of Pseudactinobacillus ducreyi. It holds 27 reactions and 22 genes.
The model file names no subsystems; reactions are grouped by the subsystem or pathway that their identifiers have in BiGG, VMH, KEGG or MetaCyc, so a group may be only a fragment of its pathway.
Identifiers like wcf:C6P13_00630 are KEGG genes, often of other species, which seem to stand in for this genome's matching genes.

- 2dmmq7 + S-Adenosyl-L-methionine <-> mql7 + S-Adenosyl-homocysteine + H+ in the cytosol. S-Adenosyl-L-Methione:Demethylmenaquinone Methyltransferase (EC 2.1.1.163), encoded by wcf:C6P13_00630 or hdu:HD_0719.
- 2-Polyprenyl-6-methoxy-1,4-benzoquinone + S-Adenosyl-L-methionine <-> 2-Polyprenyl-3-methyl-6-methoxy-1,4-benzoquinone + S-Adenosyl-homocysteine + H+ in the cytosol. R08774 (EC 2.1.1.201), encoded by wcf:C6P13_00630 or hdu:HD_0719.
- Demethylmenaquinol + S-Adenosyl-L-methionine <-> Menaquinol + S-Adenosyl-homocysteine + H+ in the cytosol. S-adenosyl-L-methione:demethylmenaquinol methyltransferase (EC 2.1.1.163), encoded by wcf:C6P13_00630 or hdu:HD_0719.
- S-Adenosyl-L-methionine + 2-Octaprenyl-3-methyl-5-hydroxy-6-methoxy-1,4-benzoquinone <-> Ubiquinone-8 + S-Adenosyl-homocysteine + 3 H+ in the cytosol. R05614 (EC 2.1.1.64), encoded by sphm:G432_17560 or hdu:HD_1750 or cste:H3L98_03040.
- 2-Octaprenyl-6-hydroxyphenol + S-Adenosyl-L-methionine <-> 2-Octaprenyl-6-methoxyphenol + S-Adenosyl-homocysteine + H+ in the cytosol. S-Adenosyl-L-Methionine:3-(All-Trans-Octaprenyl)Benzene-1,2-Diol 2-O-Methyltransferase (EC 2.1.1.222), encoded by sphm:G432_17560 or hdu:HD_1750 or cste:H3L98_03040.
- 3-Polyprenylcatechol + S-Adenosyl-L-methionine <-> 2-Polyprenyl-6-methoxyphenol + S-Adenosyl-homocysteine + H+ in the cytosol. S-Adenosyl-L-Methionine:3-Polyprenylcatechol 1-O-Methyltransferase; (EC 2.1.1.-, 2.1.1.222), encoded by sphm:G432_17560 or hdu:HD_1750 or cste:H3L98_03040.
- S-Adenosyl-L-methionine + 2-Polyprenyl-3-methyl-5-hydroxy-6-methoxy-1,4-benzoquinone <-> S-Adenosyl-homocysteine + Q in the cytosol. R08781 (EC 2.1.1.114, 2.1.1.64), encoded by sphm:G432_17560 or hdu:HD_1750 or cste:H3L98_03040.
- O2 + 2-Polyprenyl-6-methoxyphenol <-> 2-Polyprenyl-6-methoxy-1,4-benzoquinone + H2O in the cytosol. R08773 (EC 1.14.13.-), encoded by alig:NCTC10568_01194.
- O2 + 2-Polyprenyl-3-methyl-6-methoxy-1,4-benzoquinone + NADPH <-> 2-Polyprenyl-3-methyl-5-hydroxy-6-methoxy-1,4-benzoquinone + H2O + NADP in the cytosol. R08775 (EC 1.14.13.-), encoded by hdu:HD_1874.
- 2-Octaprenyl-6-methoxy-1,4-benzoquinone + S-Adenosyl-L-methionine -> 2-Octaprenyl-3-methyl-6-methoxy-1,4-benzoquinone + S-Adenosyl-homocysteine + H+ in the cytosol. rxn03397_c (EC 2.1.1.201), encoded by wcf:C6P13_00630 or hdu:HD_0719.
- 2-Octaprenyl-3-methyl-6-methoxy-1,4-benzoquinone + NADPH + O2 + 3 H+ -> 2-Octaprenyl-3-methyl-5-hydroxy-6-methoxy-1,4-benzoquinone + H2O + NADP in the cytosol. 2-Octaprenyl-3-Methyl-6-Methoxy-1,4-Benzoquinone ,Nadph2:Oxygen Oxidoreductase (EC 1.14.13.-), encoded by hdu:HD_1874.
- Chorismate <-> Isochorismate in the cytosol. Menf (EC 5.4.4.2, 5.4.99.6), encoded by hdu:HD_0621.
- Isochorismate + 2-Oxoglutarate + H+ -> 2-Succinyl-5-enolpyruvyl-6-hydroxy-3-cyclohexene-1-carboxylate + CO2 in the cytosol. Sephchc Synthase (EC 2.2.1.9), encoded by hdu:HD_1853.
- 2-Succinyl-5-enolpyruvyl-6-hydroxy-3-cyclohexene-1-carboxylate -> Pyruvate + SHCHC in the cytosol. 5-Enolpyruvoyl-6-Hydroxy-2-Succinylcyclohex-3-Ene-1-Carboxylate Pyruvate-Lyase [(1R,6R)-6-Hydroxy-2-Succinylcyclohexa-2,4-Diene-1-Carboxylate-Forming] (EC 4.2.99.20), encoded by hdu:HD_1854.
- SHCHC -> H2O + Succinylbenzoate in the cytosol. (1R,6R)-6-hydroxy-2-succinylcyclohexa-2,4-diene-1-carboxylate hydrolyase (2-succinylbenzoate-forming) (EC 4.2.1.113), encoded by hdu:HD_1055.
- Succinylbenzoate + ATP + CoA -> Succinylbenzoyl-CoA + PPi + AMP + H+ in the cytosol. O-Succinylbenzoate:CoA ligase (AMP-forming) (EC 6.2.1.26), encoded by hdu:HD_1271.
- H+ + Succinylbenzoyl-CoA <-> 1,4-Dihydroxy-2-naphthoyl-CoA + H2O in the cytosol. Naphthoate Synthase (EC 4.1.3.36), encoded by hdu:HD_1925.
- H2O + 1,4-Dihydroxy-2-naphthoyl-CoA -> 1-4-Dihydroxy-2-naphthoate + CoA + H+ in the cytosol. 1,4-dihydroxy-2-naphthoyl-CoA hydrolase (EC 3.1.2.28), encoded by hdu:HD_0042.
- Phytyl diphosphate + 1-4-Dihydroxy-2-naphthoate -> Demethylphylloquinone + CO2 + PPi + 2 H+ in the cytosol. rxn04673 (EC 2.5.1.-), encoded by hdu:HD_0683.
- Demethylphylloquinone + S-Adenosyl-L-methionine -> Vitamin K1 + S-Adenosyl-homocysteine + H+ in the cytosol. rxn04674 (EC 2.1.1.163), encoded by wcf:C6P13_00630 or hdu:HD_0719.
- L-Tyrosine + 2-Oxoglutarate <-> L-Glutamate + p-hydroxyphenylpyruvate in the cytosol. Tyrosine Transaminase (EC 2.6.1.1, 2.6.1.5, 2.6.1.57), encoded by mdv:C5Q96_00430 or hdu:HD_1419.
- 2-Octaprenylphenol + NADPH + O2 + H+ -> 2-Octaprenyl-6-hydroxyphenol + H2O + NADP in the cytosol. rxn03394 (EC 1.14.13.-), encoded by hdu:HD_0582.
- 2-Polyprenylphenol + NADPH + O2 + H+ <-> H2O + NADP + 3-Polyprenylcatechol in the cytosol. 2-polyprenylphenol,NADPH:oxygen oxidoreductase (6-hydroxylating), encoded by hdu:HD_0582.
- 4-Hydroxybenzoyl-CoA + H2O -> 4-Hydroxybenzoate + CoA + H+ in the cytosol. 4-Hydroxybenzoyl-CoA hydrolase (EC 3.1.2.23), encoded by mhyd:GTQ55_04770.
- 4-Hydroxybenzoate + Farnesylfarnesylgeraniol -> PPi + H+ + 3-Octaprenyl-4-hydroxybenzoate in the cytosol. All-Trans-Octaprenyl-Diphosphate:4-Hydroxybenzoate 3-Octaprenyltransferase (EC 2.5.1.-, 2.5.1.39), encoded by hdu:HD_1647.
- Polyprenyl diphosphate + 4-Hydroxybenzoate <-> PPi + H+ + 4-Hydroxy-3-polyprenylbenzoate in the cytosol. Polyisopentenylpyrolinate:4-hydroxybenzoate nonaprenyltransferase (EC 2.5.1.-, 2.5.1.39), encoded by hdu:HD_1647.
- CO2 + 2-Polyprenylphenol <-> 4-Hydroxy-3-polyprenylbenzoate + H+ in the cytosol. 4-hydroxy-3-polyprenylbenzoate carboxy-lyase (EC 4.1.1.-), encoded by hdu:HD_1360 or hdu:HD_0197.